Organism: Ananas comosus
Source: MapMan bin assignment (PLAZA 5.0)

Genes assigned to this bin (1):
- Aco008315

MapMan bin: Chromatin organisation > DNA methylation > ROS1-mediated DNA demethylation > ROS1-recruitment complex > transposon-derived factor HDP2
Identifier: 12.5.3.2.5
Parent bin: Chromatin organisation > DNA methylation > ROS1-mediated DNA demethylation > ROS1-recruitment complex
